# Cell cycle organisation > DNA replication > endoreduplication

Organism: Petunia axillaris
Source: MapMan bin assignment (PLAZA 5.0)

Cell cycle organisation > DNA replication > endoreduplication > somatic DNA topoisomerase VI complex (2):
Peaxi162Scf00773g00119, Peaxi162Scf01517g00015

Identifier: 13.2.6
Parent bin: Cell cycle organisation > DNA replication
Child terms with annotated genes: Cell cycle organisation > DNA replication > endoreduplication > somatic DNA topoisomerase VI complex (2)
